LPS core biosynthesis in Pseudomonas trivialis

Class: Bacterial outer membrane biogenesis. Proteins placed by automatic annotation (unreviewed entries).

Member: D-glycero-beta-D-manno-heptose 1-phosphate adenylyltransferase (EC 2.7.7.70); D-glycero-beta-D-manno-heptose-7-phosphate kinase (EC 2.7.1.167). Genes: hldE (AA957_11655, A0A0H5AAU7)
  D-glycero-beta-D-manno-heptose 1-phosphate + ATP + H(+) = ADP-D-glycero-beta-D-manno-heptose + diphosphate [RHEA:27465]
  D-glycero-beta-D-manno-heptose 7-phosphate + ATP = D-glycero-beta-D-manno-heptose 1,7-bisphosphate + ADP + H(+) [RHEA:27473]
Member: lipid IVA 3-deoxy-D-manno-octulosonic acid transferase (EC 2.4.99.12). Genes: AA957_11620 (A0A0H5A9N4)
  lipid IVA (E. coli) + CMP-3-deoxy-beta-D-manno-octulosonate = alpha-Kdo-(2->6)-lipid IVA (E. coli) + CMP + H(+) [RHEA:28066]
Other members. Genes: AA957_11750 (A0A0H5A6U7)
